Amino acids and related molecules in Micromonospora sediminicola DSM 45794
Subsystem of EMBL GEMs Micromonospora sediminicola DSM 45794, a genome-scale metabolic model of Micromonospora sediminicola DSM 45794. It holds 7 reactions and 6 genes.
The model file names no subsystems; reactions are grouped by the subsystem or pathway that their identifiers have in BiGG, VMH, KEGG or MetaCyc, so a group may be only a fragment of its pathway.

- L-Arginine + H2O -> Urea + L Ornithine in the cytosol. Arginase (EC 3.5.3.1), encoded by WP_091571379.1.
- 2-Oxoglutarate + L Ornithine -> L-Glutamate + L-Glutamate 5-semialdehyde in the cytosol. Ornithine transaminase (EC 2.6.1.13), encoded by WP_091576991.1.
- (R)-2,3-Dihydroxy-3-methylpentanoate -> H2O + R 2 Oxo 3 methylpentanoate in the cytosol. Dihydroxy acid dehydratase  2 3 dihydroxy 3 methylpentanoate, no gene assigned.
- H2O + L-Isoleucine + NAD+ <-> H+ + NADH + Ammonium + R 2 Oxo 3 methylpentanoate in the cytosol. Isoleucine dehydrogenase (EC 1.4.1.20, 1.4.1.9), encoded by WP_091565706.1.
- Reduced glutathione + H2O <-> Cys-Gly + L-Glutamate in the extracellular space. Gamma glutamyltransferase (EC 3.4.19, 3.4.19.13), encoded by WP_091574547.1.
- H2O + 4-Imidazolone-5-propanoate -> N-Formimidoyl-L-glutamate in the cytosol. Imidazolonepropionase (EC 3.5.2, 3.5.2.7), encoded by WP_091584092.1.
- L-Cysteine + H2O -> H+ + Hydrogen sulfide + Ammonium + Pyruvate in the cytosol. Tryptophanase  L cysteine (EC 4.4.1.1, 4.4.1.28, 4.4.1.8), encoded by WP_091578794.1.

Genes: WP_091571379.1, WP_091574547.1, WP_091565706.1, WP_091584092.1, WP_091576991.1, WP_091578794.1